Glutathione biosynthesis in Paraburkholderia aromaticivorans

Class: Sulfur metabolism. Proteins placed by automatic annotation (unreviewed entries).

Sub-pathway: glutathione from L-cysteine and L-glutamate
Step 1 of 2: glutamate--cysteine ligase (EC 6.3.2.2). Genes: gshA (CJU94_05420, A0A248VML8)
  L-cysteine + L-glutamate + ATP = gamma-L-glutamyl-L-cysteine + ADP + phosphate + H(+) [RHEA:13285]
Step 2 of 2: glutathione synthase (EC 6.3.2.3). Genes: gshB (CJU94_03925, A0A248VEK4)
  gamma-L-glutamyl-L-cysteine + glycine + ATP = glutathione + ADP + phosphate + H(+) [RHEA:13557]
